C5-Branched dibasic acid metabolism - Actinacidiphila glaucinigra
KEGG pathway agla00660
Organism: Actinacidiphila glaucinigra (Prokaryotes > Bacteria > Actinomycetota > Actinacidiphila)
Genes are placed on KEGG's reference pathway by orthology. The organism may not use every step.
Class: Metabolism > Carbohydrate metabolism

[Isoleucine biosynthesis, pyruvate => 2-oxobutanoate (module M00535, partly present)]
1) Pyruvate => (R)-2-Methylmalate. Reaction R07399. No gene is listed for this step.
2) (R)-2-Methylmalate <=> 2-Methylmaleate. (R)-2-Methylmalate <=> 2-Methylmaleate + H2O (R03896, EC 4.2.1.35). Catalysed by 3-isopropylmalate/(R)-2-methylmalate dehydratase large subunit: leuC (OIE69_13830); 3-isopropylmalate/(R)-2-methylmalate dehydratase small subunit: leuD (OIE69_13825).
3) 2-Methylmaleate <=> D-erythro-3-Methylmalate. 2-Methylmaleate + H2O <=> D-erythro-3-Methylmalate (R03898, EC 4.2.1.35). Catalysed by 3-isopropylmalate/(R)-2-methylmalate dehydratase large subunit: leuC; 3-isopropylmalate/(R)-2-methylmalate dehydratase small subunit: leuD.
4) D-erythro-3-Methylmalate <=> 2-Oxobutanoate. 2-Oxobutanoate + CO2 + NADH + H+ <=> D-erythro-3-Methylmalate + NAD+ (R00994, EC 1.1.1.85). Catalysed by 3-isopropylmalate dehydrogenase: OIE69_14015.

[Further reactions]
Pyruvate => (S)-2-Acetolactate. (S)-2-Acetolactate + CO2 <=> 2 Pyruvate (R00226, EC 2.2.1.6). Catalysed by acetolactate synthase I/II/III large subunit: OIE69_14055, OIE69_25450; acetolactate synthase I/III small subunit: ilvN (OIE69_14050).
Propanoyl-CoA + Glyoxylate <=> L-erythro-3-Methylmalyl-CoA (R00934, EC 4.1.3.24). Catalysed by malyl-CoA/(S)-citramalyl-CoA lyase: OIE69_13955.
Itaconate <=> Itaconyl-CoA. ATP + Itaconate + CoA <=> ADP + Orthophosphate + Itaconyl-CoA (R02404, EC 6.2.1.5). Catalysed by succinyl-CoA synthetase alpha subunit: sucD (OIE69_10195), sucD (OIE69_17250); succinyl-CoA synthetase beta subunit: sucC (OIE69_10200), sucC (OIE69_17255).
Itaconyl-CoA <=> Itaconate. Succinyl-CoA + Itaconate <=> Succinate + Itaconyl-CoA (R02407, EC 2.8.3.-). Catalysed by itaconate CoA-transferase: OIE69_39160.
(3S)-Citramalyl-CoA <=> Pyruvate. (3S)-Citramalyl-CoA <=> Acetyl-CoA + Pyruvate (R00237, EC 4.1.3.25). Catalysed by malyl-CoA/(S)-citramalyl-CoA lyase: OIE69_13955.
(S)-2-Methylmalate <=> (3S)-Citramalyl-CoA. Succinyl-CoA + (S)-2-Methylmalate <=> Succinate + (3S)-Citramalyl-CoA (R03154, EC 2.8.3.22). Catalysed by itaconate CoA-transferase: OIE69_39160.
